7,8-dihydroneopterin triphosphate biosynthesis in Streptomyces calidiresistens

Class: Cofactor biosynthesis. Proteins placed by automatic annotation (unreviewed entries).

Sub-pathway: 7,8-dihydroneopterin triphosphate from GTP
Step 1 of 1: GTP cyclohydrolase I (EC 3.5.4.16). Genes: folE (FOE67_12835, A0A7W3T3R5)
  GTP + H2O = 7,8-dihydroneopterin 3'-triphosphate + formate + H(+) [RHEA:17473]
